L-tryptophan degradation via kynurenine pathway in Mesobacillus selenatarsenatis SF-1

Class: Amino-acid degradation. Proteins placed by automatic annotation (unreviewed entries).

Sub-pathway: L-kynurenine from L-tryptophan
Step 1 of 2: tryptophan 2,3-dioxygenase (EC 1.13.11.11). Genes: kynA (SAMD00020551_3772, A0A0A8X6L3)
  L-tryptophan + O2 = N-formyl-L-kynurenine [RHEA:24536]
Step 2 of 2: arylformamidase (EC 3.5.1.9). Genes: kynB (SAMD00020551_3773, A0A0A8XBQ6)
  N-formyl-L-kynurenine + H2O = L-kynurenine + formate + H(+) [RHEA:13009]
